# Serotonergic synapse - Myotis daubentonii (Daubenton's bat)
KEGG pathway mdt04726
Organism: Myotis daubentonii (Daubenton's bat) (Eukaryotes > Animals > Mammals > Chiroptera)
Projected from a reference pathway through KEGG orthologs, so not all of it need apply to this organism.
Class: Organismal Systems > Nervous system

[Interactions and regulation (reference wiring, genes placed by orthology)]
  Calcium cation activates TRPC1.
  Serotonin activates HTR2C/HTR2A/HTR2B.
  HTR2C/HTR2A/HTR2B activates 132212019 [GNAQ].
  132212019 [GNAQ] activates PLCB2 group (PLCB2, PLCB4, PLCB1, PLCB3).
  PLCB2 group activates D-myo-Inositol 1,4,5-trisphosphate.
  D-myo-Inositol 1,4,5-trisphosphate activates ITPR1/ITPR2/ITPR3.
  Serotonin activates HTR3B/132229238 [HTR3]/132229239 [HTR3], HTR4/HTR6/HTR7, HTR1F group (HTR1F, HTR1D, HTR1A, HTR1E, HTR1B) and HTR5A.
  HTR2C/HTR2A/HTR2B activates CACNA1C group (CACNA1C, CACNA1D, CACNA1F, CACNA1S).
  132212019 [GNAQ] activates PLA2G4D group (PLA2G4D, PLA2G4A, PLA2G4F, PLA2G4E).
  HTR5A activates GNAI2 group (GNAI2, GNAI3, GNAI1, GNAO1, GNB1, GNB2, GNB3, GNB4, GNB5, GNG2, GNG3, GNG4, GNG5, GNG7, GNG8, GNG12, GNG14, GNG13, GNGT2, 132212761 [GNG5], 132217029 [GNG5], 132224649 [GNG5], 132226855 [GNG5], 132229461 [GNG5], 132238004 [GNG5], 132226827 [GNG10], 132242949 [GNG11], 132242948 [GNGT1]).
  GNAI2 group activates PLCB2 group and KCNJ3 group (KCNJ3, KCNJ6, KCNJ9, KCNJ5).
  GNAI2 group inhibits CACNA1A/CACNA1B and ADCY5.
  HTR1F group activates GNAI2 group.
  HTR4/HTR6/HTR7 activates 132239194 [GNAS]/132239196 [GNAS]/132240130 [GNAS].
  132239194 [GNAS]/132239196 [GNAS]/132240130 [GNAS] activates ADCY5.
  Diacylglycerol activates PRKCA/PRKCB/PRKCG.
  Calcium cation activates PRKCA/PRKCB/PRKCG.
  PTGS1/PTGS2 indirectly inhibits ADCY5.
  PRKCA/PRKCB/PRKCG inhibits CASP3.
  Calcium cation indirectly activates HRAS/KRAS/NRAS and DUSP1.
  DUSP1 inhibits MAPK1/MAPK3 by dephosphorylation.
  MAPK1/MAPK3 activates PRKCA/PRKCB/PRKCG.
  HRAS/KRAS/NRAS activates ARAF/BRAF/RAF1.
  ARAF/BRAF/RAF1 activates MAP2K1.
  MAP2K1 activates MAPK1/MAPK3 by phosphorylation.
  RAPGEF3 activates 3',5'-Cyclic AMP.
  3',5'-Cyclic AMP activates PRKACB/PRKACA.

[Genes]
  MAOB (132223245): monoamine oxidase [K00274; EC 1.4.3.4]
  132224370: monoamine oxidase [K00274; EC 1.4.3.4]
  132217774: arachidonate 12-lipoxygenase [K00458; EC 1.13.11.31]
  ALOX12 (132218122): polyunsaturated fatty acid lipoxygenase ALOX12 isoform X1 [K00458; EC 1.13.11.31]
  132218123: arachidonate 12-lipoxygenase [K00458; EC 1.13.11.31]
  132218124: arachidonate 12-lipoxygenase [K00458; EC 1.13.11.31]
  132218125: arachidonate 12-lipoxygenase [K00458; EC 1.13.11.31]
  132218132: arachidonate 12-lipoxygenase [K00458; EC 1.13.11.31]
  132218133: arachidonate 12-lipoxygenase [K00458; EC 1.13.11.31]
  132219275: arachidonate 12-lipoxygenase [K00458; EC 1.13.11.31]
  ALOX15 (132218115): polyunsaturated fatty acid lipoxygenase ALOX15 isoform X1 [K00460; EC 1.13.11.33]
  ALOX5 (132214738): polyunsaturated fatty acid 5-lipoxygenase [K00461; EC 1.13.11.34]
  TPH2 (132227943): tryptophan 5-monooxygenase [K00502; EC 1.14.16.4]
  TPH1 (132241035): tryptophan 5-monooxygenase [K00502; EC 1.14.16.4]
  PTGS1 (132212302): prostaglandin G/H synthase 1 isoform X1 [K00509; EC 1.14.99.1]
  DDC (132211208): aromatic-L-amino-acid/L-tryptophan decarboxylase [K01593; EC 4.1.1.28, 4.1.1.105]
  CASP3 (132228749): caspase-3 isoform X1 [K02187; EC 3.4.22.56]
  PRKCA (132218608): protein kinase C alpha type isoform X1 [K02677; EC 2.7.11.13]
  HRAS (132241831): GTPase HRas isoform X1 [K02833]
  HTR1F (132229315): 5-hydroxytryptamine receptor 1 [K04153]
  HTR1D (132231549): 5-hydroxytryptamine receptor 1 [K04153]
  HTR1A (132232440): 5-hydroxytryptamine receptor 1 [K04153]
  HTR1E (132236482): 5-hydroxytryptamine receptor 1 [K04153]
  HTR1B (132237140): 5-hydroxytryptamine receptor 1 [K04153]
  HTR2C (132223778): 5-hydroxytryptamine receptor 2 [K04157]
  HTR2A (132226673): 5-hydroxytryptamine receptor 2 [K04157]
  HTR2B (132238338): 5-hydroxytryptamine receptor 2 [K04157]
  HTR4 (132235827): 5-hydroxytryptamine receptor 4 [K04160]
  HTR5A (132211389): 5-hydroxytryptamine receptor 5 [K04161]
  HTR6 (132229549): 5-hydroxytryptamine receptor 6 [K04162]
  HTR7 (132214990): 5-hydroxytryptamine receptor 7 [K04163]
  CACNA1A (132234940): voltage-dependent P/Q-type calcium channel subunit alpha-1A isoform X1 [K04344]
  PRKACB (132230901): cAMP-dependent protein kinase catalytic subunit beta isoform X1 [K04345; EC 2.7.11.11]
  PRKACA (132234959): cAMP-dependent protein kinase catalytic subunit alpha [K04345; EC 2.7.11.11]
  GNG12 (132230958): guanine nucleotide-binding protein G(I)/G(S)/G(O) subunit gamma-12 [K04347]
  GNG14 (132234916): putative guanine nucleotide-binding protein G(I)/G(S)/G(O) subunit gamma-14 isoform X1 [K04347]
  BRAF (132242840): serine/threonine-protein kinase B-raf isoform X1 [K04365; EC 2.7.11.1]
  RAF1 (132215436): RAF proto-oncogene serine/threonine-protein kinase isoform X1 [K04366; EC 2.7.11.1]
  MAP2K1 (132235370): dual specificity mitogen-activated protein kinase kinase 1 [K04368; EC 2.7.12.2]
  MAPK1 (132222289): mitogen-activated protein kinase 1 [K04371; EC 2.7.11.24]
  MAPK3 (132232782): mitogen-activated protein kinase 3 [K04371; EC 2.7.11.24]
  APP (132230003): amyloid beta A4 protein [K04520]
  GNAO1 (132217569): guanine nucleotide-binding protein G(o) subunit alpha isoform X1 [K04534]
  GNB1 (132231780): guanine nucleotide-binding protein G(I)/G(S)/G(T) subunit beta-1 [K04536]
  GNB2 (132233258): guanine nucleotide-binding protein G(I)/G(S)/G(T) subunit beta-2 [K04537]
  GNB4 (132230132): guanine nucleotide-binding protein subunit beta-4 isoform X1 [K04538]
  GNB5 (132237121): guanine nucleotide-binding protein subunit beta-5 isoform X1 [K04539]
  GNG3 (132241536): guanine nucleotide-binding protein G(I)/G(S)/G(O) subunit gamma-3 [K04540]
  GNG4 (132222400): guanine nucleotide-binding protein G(I)/G(S)/G(O) subunit gamma-4 [K04541]
  132212761: guanine nucleotide-binding protein G(I)/G(S)/G(O) subunit gamma-5 [K04542]
  132217029: guanine nucleotide-binding protein G(I)/G(S)/G(O) subunit gamma-5 [K04542]
  132224649: guanine nucleotide-binding protein G(I)/G(S)/G(O) subunit gamma-5 [K04542]
  132226855: guanine nucleotide-binding protein G(I)/G(S)/G(O) subunit gamma-5 [K04542]
  132229461: guanine nucleotide-binding protein G(I)/G(S)/G(O) subunit gamma-5 [K04542]
  GNG5 (132230897): guanine nucleotide-binding protein G(I)/G(S)/G(O) subunit gamma-5 [K04542]
  132238004: guanine nucleotide-binding protein G(I)/G(S)/G(O) subunit gamma-5 [K04542]
  GNG7 (132235228): guanine nucleotide-binding protein G(I)/G(S)/G(O) subunit gamma-7 [K04543]
  GNG8 (132216323): guanine nucleotide-binding protein G(I)/G(S)/G(O) subunit gamma-8 [K04544]
  132226827: guanine nucleotide-binding protein G(I)/G(S)/G(O) subunit gamma-10 [K04545]
  132242949: guanine nucleotide-binding protein G(I)/G(S)/G(O) subunit gamma-11 [K04546]
  GNG13 (132232875): guanine nucleotide-binding protein G(I)/G(S)/G(O) subunit gamma-13 [K04547]
  132242948: guanine nucleotide-binding protein G(T) subunit gamma-T1 [K04548]
  GNGT2 (132218872): LOW QUALITY PROTEIN: guanine nucleotide-binding protein G(I)/G(S)/G(O) subunit gamma-T2 [K04549]
  GNAI2 (132215835): guanine nucleotide-binding protein G(i) subunit alpha-2 [K04630]
  GNAI3 (132220508): guanine nucleotide-binding protein G(i) subunit alpha-3 [K04630]
  GNAI1 (132243106): guanine nucleotide-binding protein G(i) subunit alpha-1 [K04630]
  132239194: guanine nucleotide-binding protein G(s) subunit alpha [K04632]
  132239196: guanine nucleotide-binding protein G(s) subunit alpha [K04632]
  132240130: guanine nucleotide-binding protein G(s) subunit alpha [K04632]
  132212019: guanine nucleotide-binding protein G(q) subunit alpha [K04634]
  132229238: 5-hydroxytryptamine receptor 3C-like [K04819]
  132229239: 5-hydroxytryptamine receptor 3C-like isoform X1 [K04819]
  HTR3B (132241709): 5-hydroxytryptamine receptor 3B [K04819]
  CACNA1B (132212581): voltage-dependent N-type calcium channel subunit alpha-1B isoform X1 [K04849]
  CACNA1C (132228098): voltage-dependent L-type calcium channel subunit alpha-1C isoform X1 [K04850]
  CACNA1D (132215285): LOW QUALITY PROTEIN: voltage-dependent L-type calcium channel subunit alpha-1D [K04851]
  CACNA1F (132224732): voltage-dependent L-type calcium channel subunit alpha-1F [K04853]
  CACNA1S (132222573): voltage-dependent L-type calcium channel subunit alpha-1S isoform X1 [K04857]
  KCND2 (132242685): potassium voltage-gated channel Shal-related subfamily D member 2 [K04892]
  KCNN2 (132233348): potassium intermediate/small conductance calcium-activated channel subfamily N member 2 [K04943]
  ITPR1 (132215779): inositol 1,4,5-trisphosphate receptor type 1 isoform X1 [K04958]
  ITPR2 (132227391): inositol 1,4,5-trisphosphate receptor type 2 isoform X1 [K04959]
  ITPR3 (132237456): inositol 1,4,5-trisphosphate receptor type 3 [K04960]
  TRPC1 (132230590): transient receptor potential cation channel subfamily C member 1 [K04964]
  KCNJ3 (132238627): potassium inwardly-rectifying channel subfamily J member 3 [K04997]
  KCNJ5 (132221677): potassium inwardly-rectifying channel subfamily J member 5 [K04999]
  KCNJ6 (132229879): potassium inwardly-rectifying channel subfamily J member 6 [K05000]
  KCNJ9 (132220384): potassium inwardly-rectifying channel subfamily J member 9 [K05002]
  132214176: solute carrier family 6 (neurotransmitter transporter, serotonin) member 4 [K05037]
  SLC6A4 (132218277): solute carrier family 6 (neurotransmitter transporter, serotonin) member 4 [K05037]
  GABRB3 (132222770): gamma-aminobutyric acid receptor subunit beta [K05181]
  GABRB1 (132227470): gamma-aminobutyric acid receptor subunit beta [K05181]
  GABRB2 (132235930): gamma-aminobutyric acid receptor subunit beta [K05181]
  PLCB2 (132239051): 1-phosphatidylinositol 4,5-bisphosphate phosphodiesterase beta-2 [K05858; EC 3.1.4.11]
  PLCB4 (132239361): 1-phosphatidylinositol 4,5-bisphosphate phosphodiesterase beta-4 isoform X1 [K05858; EC 3.1.4.11]
  PLCB1 (132239363): 1-phosphatidylinositol 4,5-bisphosphate phosphodiesterase beta-1 isoform X1 [K05858; EC 3.1.4.11]
  PLCB3 (132241471): 1-phosphatidylinositol 4,5-bisphosphate phosphodiesterase beta-3 [K05858; EC 3.1.4.11]
  132214162: cytochrome P450 family 2 subfamily C [K07413; EC 1.14.14.1]
  132214163: cytochrome P450 family 2 subfamily C [K07413; EC 1.14.14.1]
  132214164: cytochrome P450 family 2 subfamily C [K07413; EC 1.14.14.1]
  132214227: cytochrome P450 family 2 subfamily C [K07413; EC 1.14.14.1]
  CYP2J2 (132231009): cytochrome P450 family 2 subfamily J [K07418; EC 1.14.14.1, 1.14.14.73, 1.14.14.74, 1.14.14.75]
  CYP4X1 (132231119): cytochrome P450 family 4 subfamily X [K07428; EC 1.14.14.1]
  GNB3 (132227213): guanine nucleotide-binding protein G(I)/G(S)/G(T) subunit beta-3 [K07825]
  GNG2 (132234732): guanine nucleotide-binding protein G(I)/G(S)/G(O) subunit gamma-2 isoform X1 [K07826]
  KRAS (132227384): GTPase KRas isoform X1 [K07827]
  NRAS (132221210): GTPase NRas [K07828]
  RAPGEF3 (132227498): rap guanine nucleotide exchange factor 3 isoform X1 [K08014]
  132218042: arachidonate 12-lipoxygenase (R-type) [K08021; EC 1.13.11.-]
  ADCY5 (132230329): adenylate cyclase type 5 [K08045; EC 4.6.1.1]
  SLC18A2 (132214381): MFS transporter, DHA1 family, solute carrier family 18 (vesicular amine transporter), member A1/2 [K08155]
  SLC18A1 (132234097): MFS transporter, DHA1 family, solute carrier family 18 (vesicular amine transporter), member A1/2 [K08155]
  ARAF (132224643): serine/threonine-protein kinase A-Raf isoform X1 [K08845; EC 2.7.11.1]
  PTGS2 (132221347): prostaglandin G/H synthase 2 [K11987; EC 1.14.99.1]
  PLA2G4D (132219953): cytosolic phospholipase A2 delta [K16342; EC 3.1.1.4]
  PLA2G4A (132220296): cytosolic phospholipase A2 isoform X1 [K16342; EC 3.1.1.4]
  PLA2G4F (132238642): cytosolic phospholipase A2 zeta isoform X1 [K16342; EC 3.1.1.4]
  PLA2G4E (132238656): cytosolic phospholipase A2 epsilon [K16342; EC 3.1.1.4]
  PRKCB (132232673): protein kinase C beta type isoform X1 [K19662; EC 2.7.11.13]
  PRKCG (132216549): protein kinase C gamma type [K19663; EC 2.7.11.13]
  DUSP1 (132235968): dual specificity protein phosphatase 1 [K21278; EC 3.1.3.16, 3.1.3.48]
